Pathway: Teichoic acid biosynthesis - Parabacteroides goldsteinii
KEGG pathway pgol00552
Organism: Parabacteroides goldsteinii (Prokaryotes > Bacteria > Bacteroidota > Parabacteroides)
Derived from the reference map by orthology, which does not show that the pathway is active here.
Class: Metabolism > Glycan biosynthesis and metabolism

Reactions:
CDP-choline + (FucNAc4N)1 (GalNAc)2 (Glc)1 (Rib-ol)1 (P)1 (PP-Und)1 => (Cho)1 (FucNAc4N)1 (GalNAc)2 (Glc)1 (Rib-ol)1 (P)2 (PP-Und)1. CDP-choline + G13199 <=> CMP + G13200 (R12821, EC 2.7.8.-). Catalysed by lipopolysaccharide cholinephosphotransferase: K6V26_11935.
di-trans,poly-cis-Undecaprenyl diphosphate => di-trans,poly-cis-Undecaprenyl phosphate. di-trans,poly-cis-Undecaprenyl diphosphate + H2O <=> di-trans,poly-cis-Undecaprenyl phosphate + Orthophosphate (R05627, EC 3.6.1.27). Catalysed by undecaprenyl-diphosphatase: K6V26_27215; undecaprenyl-diphosphatase: K6V26_08770.
CDP-glycerol + 4-O-[(2R)-1-Glycerophospho]-N-acetyl-beta-D-mannosaminyl-(1->4)-N-acetyl-alpha-D-glucosaminyl-diphospho-ditrans,octacis-undecaprenol => PolyGroP-WTA. n CDP-glycerol + 4-O-[(2R)-1-Glycerophospho]-N-acetyl-beta-D-mannosaminyl-(1->4)-N-acetyl-alpha-D-glucosaminyl-diphospho-ditrans,octacis-undecaprenol <=> n CMP + PolyGroP-WTA (R12861, EC 2.7.8.12). Catalysed by CDP-glycerol glycerophosphotransferase: K6V26_07995.
